Staphyloxanthin biosynthesis in Clostridium vincentii

Class: Carotenoid biosynthesis. Proteins placed by automatic annotation (unreviewed entries).

Other members. Genes: CLVI_07410 (A0A2T0BIU1)
